Organism: Phoenix dactylifera

Inferred computationally, by protein orthology, from the curated rice pathway; names of forms and residue numbers follow that pathway's proteins.

Steps (the source gives no order):

Step 1: RBOH generate superoxide from oxygen in plastid
Reaction: NADPH [plastid stroma] + 2 O2 [plastid] → H+ [plastid stroma] + NADP+ [plastid stroma] + 2 O2.- [chloroplast]
Catalyst: RBOH / NADPH oxidase [chloroplast thylakoid membrane], superoxide-generating NAD(P)H oxidase activity (EC 1.6.3)
Where:
  O2.- = superoxide
  RBOH / NADPH oxidase = any of RBOHE, RBOHF
Leads on, in another pathway, to: Superoxide dismutase plastid

Step 2: RBOHs generate superoxide from oxygen during respiration in the mitochondria
Reaction: NADPH + 2 O2 → H+ + NADP+ + 2 O2.-
Compartment: mitochondrial matrix
Catalyst: PDK_30s808601g004 [mitochondrion], superoxide-generating NAD(P)H oxidase activity (EC 1.6.3)
Leads on, in another pathway, to: Superoxide dismutase mt

Step 3: RBOHs generate superoxide from oxygen in plasma membrane
Reaction: O2 + NADPH → NADP+ + H+ + O2.-
Compartment: cytosol
Catalyst: PDK_30s917391g004 [plasma membrane], superoxide-generating NAD(P)H oxidase activity (EC 1.6.3)
Leads on, in another pathway, to: Superoxide dismutase cytosol

Step 4: Phosphorylation of RBOHH
Reaction: ATP [cytosol] + PDK_30s917391g004 [plasma membrane] → ADP [cytosol] + phospho-PDK_30s917391g004 [plasma membrane]
Catalyst: CPK 5/13 [cytosol], obsolete calcium-dependent protein kinase activity
Where:
  phospho-PDK_30s917391g004: with phosphorylated residue
  CPK 5/13 = any of CPK13, CPK5

Participating genes (2): PDK_30s808601g004, PDK_30s917391g004
Oryza sativa Japonica Group genes: CPK13, CPK5, RBOHE, RBOHF

Name of the pathway: Generation of superoxide radicals
Plant Reactome R-PDA-9607185

Parent pathway: Reactive oxygen species (ROS) homeostasis